Flavin Biosynthesis (PW483853)

Organism: Fusobacterium gonidiaformans 3-1-5R
Category: Metabolic
Propagated by homology from PW001971

Description
The process of flavin biosynthesis starts with GTP being metabolized by interacting with 3 molecules of water through a GTP cyclohydrolase resulting in a release of formic acid, a pyrophosphate, two hydrog ions and 2,5-diamino-6-(5-phospho-D-ribosylamino)pyrimidin-4(3H)-one or 2,5-Diamino-6-hydroxy-4-(5-phosphoribosylamino)pyrimidine. Either of these compounds interacts with a water molecule and a hydrogen ion through a fused diaminohydroxyphosphoribosylaminopyrimidine deaminase / 5-amino-6-(5-phosphoribosylamino)uracil reductase resulting in an ammonium and 5-amino-6-(5-phospho-D-ribosylamino)uracil. This compound then interacts with a hydrogen ion through a NADPH dependent fused diaminohydroxyphosphoribosylaminopyrimidine deaminase / 5-amino-6-(5-phosphoribosylamino)uracil reductase resulting in the release of a NADP and a 5-amino-6-(5-phospho-D-ribitylamino)uracil. This compound then interacts with a water molecule through a 5-amino-6-(5-phospho-D-ribitylamino)uracil phosphatase resulting in a release of a phosphate, and a 5-amino-6-(D-ribitylamino)uracil. D-ribulose 5-phosphate interacts with a3,4-dihydroxy-2-butanone 4-phosphate synthase resulting in the release of formic acid, a hydrogen ion and 1-deoxy-L-glycero-tetrulose 4-phosphate. A 5-amino-6-(D-ribitylamino)uracil and 1-deoxy-L-glycero-tetrulose 4-phosphate interact through a 6,7-dimethyl-8-ribityllumazine synthase resulting in the release of 2 water molecules, a phosphate, a hydrogen ion and a 6,7-dimethyl-8-(1-D-ribityl)lumazine. The latter compound then interacts with a hydrogen ion through a riboflavin synthase resulting in the release of a riboflavin and a 5-amino-6-(d-ribitylamino)uracil. The riboflavin is then phosphorylated through an ATP dependent riboflavin kinase resulting in the release of a ADP, a hydrogen ion and a FLAVIN MONONUCLEOTIDE. The flavin mononucleotide interad with a hydrogen ion and an ATP through the riboflavin kinase resulting in the release of a pyrophosphate and Flavin Adenine dinucleotide. This compound is then exported into the periplasm through a FMN/FAD exporter.

Reactions among these elements
1. 6,7-Dimethyl-8-(1-D-ribityl)lumazine + Hydrogen Ion => Riboflavin + 5-Amino-6-ribitylamino uracil; enzyme: riboflavin synthase
2. 5-Amino-6-ribitylamino uracil + 3,4-Dihydroxy-2-butanone-4-P => 6,7-Dimethyl-8-(1-D-ribityl)lumazine + 2 Water + Phosphate; enzyme: riboflavin synthase

Proteins
GTP cyclohydrolase 1; Riboflavin biosynthesis protein ribD; riboflavin synthase

Genes in the diagram
folE, ribD, ribE

Compounds and other labels in the diagram
1-Deoxy-L-glycero-tetrulose 4-phosphate; 2,5-Diamino-6-(5'-phosphoribosylamino)-4-pyrimidineone; 2,5-Diamino-6-hydroxy-4-(5-phosphoribosylamino)pyrimidine; 3,4-Dihydroxy-2-butanone-4-P; 4Fe-4S; 5-Amino-6-(5'-phosphoribitylamino)uracil; 5-Amino-6-(5'-phosphoribosylamino)uracil; 5-Amino-6-ribitylamino uracil; 6,7-Dimethyl-8-(1-D-ribityl)lumazine; Adenosine diphosphate; Adenosine triphosphate; Ammonium; D-Ribulose 5-phosphate; FAD; Flavin Mononucleotide; Formic acid; Guanosine triphosphate; Hydrogen Ion; Magnesium; NADP; NADPH; Phosphate; Protein; Pyrophosphate; Riboflavin; Riboflavin reduced; Siroheme; Sulfite; Water